Lipid IV(A) biosynthesis in Pelagimonas phthalicica

Class: Glycolipid biosynthesis. Proteins placed by automatic annotation (unreviewed entries).

Sub-pathway: lipid IV(A) from (3R)-3-hydroxytetradecanoyl-[acyl-carrier-protein] and UDP-N-acetyl-alpha-D-glucosamine
Step 1 of 6: acyl-[acyl-carrier-protein]--UDP-N-acetylglucosamine O-acyltransferase (EC 2.3.1.129). Genes: lpxA (TRP8649_02218, A0A238JCH3)
  a (3R)-hydroxyacyl-[ACP] + UDP-N-acetyl-alpha-D-glucosamine = a UDP-3-O-[(3R)-3-hydroxyacyl]-N-acetyl-alpha-D-glucosamine + holo-[ACP] [RHEA:67812]
Step 2 of 6: UDP-3-O-acyl-N-acetylglucosamine deacetylase (EC 3.5.1.108). Genes: lpxC (TRP8649_01934, A0A238JC86)
  a UDP-3-O-[(3R)-3-hydroxyacyl]-N-acetyl-alpha-D-glucosamine + H2O = a UDP-3-O-[(3R)-3-hydroxyacyl]-alpha-D-glucosamine + acetate [RHEA:67816]
Step 6 of 6: tetraacyldisaccharide 4'-kinase (EC 2.7.1.130). Genes: lpxK (TRP8649_01092, A0A238J8E3)
  a lipid A disaccharide + ATP = a lipid IVA + ADP + H(+) [RHEA:67840]
